# Nitrogen metabolism - Dickeya poaceiphila
KEGG pathway dic00910
Organism: Dickeya poaceiphila (Prokaryotes > Bacteria > Enterobacteria > Dickeya)
The steps and any description are KEGG's general ones. This genome's genes are matched to them by orthology.
Class: Metabolism > Energy metabolism

The biological process of the nitrogen cycle is a complex interplay among different microorganisms catalyzing different reactions, where nitrogen is found in various oxidation states ranging from +5 in nitrate to -3 in ammonia. The core nitrogen cycle involves four reduction pathways and two oxidation pathways. Nitrogen fixation is the process of reducing atmospheric molecular nitrogen to ammonia, a biologically useful reduced form incorporated into amino acids and other vital compounds. The ability of fixing atmospheric nitrogen by the nitrogenase enzyme complex is present in restricted prokaryotes (diazotrophs). The other reduction pathways are assimilatory nitrate reduction and dissimilatory nitrate reduction both for conversion to ammonia, and denitrification. Denitrification is a respiration in which nitrate or nitrite is reduced as a terminal electron acceptor under low oxygen or anoxic conditions, producing gaseous nitrogen compounds (N2, NO and N2O) to the atmosphere. The two oxidation pathways are nitrification and anaerobic ammonium oxidation (anammox). Nitrification is the oxidation of ammonia (NH3) with oxygen into nitrite followed by the oxidation of nitrite into nitrate. The first step is performed by ammonia-oxidizing microorganisms (e.g., Nitrosomonas and Nitrosococcus) and the second step by nitrite-oxidizing microorganisms (e.g., Nitrobacter). Anammox is a biochemical process of oxidizing ammonium (NH4+) into dinitrogen gas (N2) using nitrite as an electron acceptor. It occurs in the anammoxosome, a membrane bound compartment inside the cytoplasm, of anammox bacteria (e.g., Planctomycetes).

## Assimilatory nitrate reduction, nitrate => ammonia (module M00531, complete in this genome)
Step 1: Nitrate <=> Nitrite. Nitrite + Acceptor + H2O <=> Nitrate + Reduced acceptor (R00798, EC 1.7.99.-). Catalysed by nitrate reductase / nitrite oxidoreductase, alpha subunit: Dpoa569_001711; nitrate reductase / nitrite oxidoreductase, beta subunit: narH (Dpoa569_001712); assimilatory nitrate reductase catalytic subunit: Dpoa569_001187; nitrate reductase gamma subunit: narI (Dpoa569_001714).
Step 2: Nitrite => Ammonia. Ammonia + 3 NAD+ + 2 H2O <=> Nitrite + 3 NADH + 3 H+ (R00787, EC 1.7.1.4). Catalysed by nitrite reductase [NAD(P)H]: nirD (Dpoa569_001186). Alternatively: Ammonia + 3 NADP+ + 2 H2O <=> Nitrite + 3 NADPH + 3 H+ (R00789, EC 1.7.1.4). Catalysed by nitrite reductase [NAD(P)H]: nirD.

## Further reactions
  Nitrate => Nitrite. Nitrate + Hydroquinone <=> Nitrite + Quinone + H2O (R09497, EC 1.7.5.1). Catalysed by nitrate reductase / nitrite oxidoreductase, alpha subunit: Dpoa569_001711; nitrate reductase / nitrite oxidoreductase, beta subunit: narH; nitrate reductase gamma subunit: narI.
  Ammonia => L-Glutamine. ATP + L-Glutamate + Ammonia <=> ADP + Orthophosphate + L-Glutamine (R00253, EC 6.3.1.2). Catalysed by glutamine synthetase: Dpoa569_000030.
  L-Glutamate <=> Ammonia. L-Glutamate + NADP+ + H2O <=> 2-Oxoglutarate + Ammonia + NADPH + H+ (R00248, EC 1.4.1.13). Catalysed by glutamate synthase (NADPH) large chain: gltB (Dpoa569_003644); glutamate synthase (NADPH) small chain: Dpoa569_003645.
  L-Glutamine => L-Glutamate. 2 L-Glutamate + NADP+ <=> L-Glutamine + 2-Oxoglutarate + NADPH + H+ (R00114, EC 1.4.1.13). Catalysed by glutamate synthase (NADPH) large chain: gltB; glutamate synthase (NADPH) small chain: Dpoa569_003645.
  CO2 => HCO3-. HCO3- + H+ <=> CO2 + H2O (R10092, EC 4.2.1.1). Catalysed by carbonic anhydrase: Dpoa569_000834, Dpoa569_003209.
  Hydroxylamine => Ammonia. Ammonia + NAD+ + H2O <=> Hydroxylamine + NADH + H+ (R00143, EC 1.7.99.1). Catalysed by hydroxylamine reductase: hcp (Dpoa569_002131).

## Other genes on the map
  Dpoa569_001710: NarK family nitrate/nitrite MFS transporter [K02575]
  ntrB (Dpoa569_001184): nitrate ABC transporter permease [K15577]
  Dpoa569_001185: ABC transporter ATP-binding protein [K15578; EC 7.3.2.4]

## Modules complete in this genome
  Assimilatory nitrate reduction, nitrate => ammonia (M00531)
